Organism: Drosophila melanogaster
EC: 2.7.-.-

Reactions catalysed
Inositol 1,4,5-trisphosphate + Adenosine triphosphate => Inositol 1,3,4,5-tetraphosphate + Adenosine diphosphate

Enzyme or complex: Inositol-trisphosphate 3-kinase A (Kinase, IP3K2, UniProt Q9VYE7)